Oxidative phosphorylation - Sulfurimicrobium lacus skT11
KEGG pathway slac00190
Organism: Sulfurimicrobium lacus skT11 (Prokaryotes > Bacteria > Betaproteobacteria > Sulfurimicrobium)
Genes are placed on KEGG's reference pathway by orthology. The organism may not use every step.
Only part of this genome's gene assignments is listed here.
Class: Metabolism > Energy metabolism

## Reactions
* Succinate + Quinone => Fumarate + Hydroquinone. Quinone + Succinate <=> Hydroquinone + Fumarate (R02164, EC 1.3.5.1). Catalysed by succinate dehydrogenase flavoprotein subunit: sdhA (SKTS_10270); succinate dehydrogenase iron-sulfur subunit: sdhB (SKTS_10280); succinate dehydrogenase cytochrome b subunit: sdhC (SKTS_10250); succinate dehydrogenase membrane anchor subunit: sdhD (SKTS_10260).
* Ubiquinone + NADH + H+ => Ubiquinol + NAD+. Ubiquinone + NADH + H+ + 4 H+ <=> Ubiquinol + NAD+ + 4 H+ (R11945, EC 7.1.1.2). Catalysed by NADH-quinone oxidoreductase subunit A: nuoA (SKTS_06670); NADH-quinone oxidoreductase subunit B: nuoB1 (SKTS_06680); NADH-quinone oxidoreductase subunit C: nuoC (SKTS_06690); NADH-quinone oxidoreductase subunit D: nuoD (SKTS_06700); NADH-quinone oxidoreductase subunit E: SKTS_06710; NADH-quinone oxidoreductase subunit F: nuoF (SKTS_06720); NADH-quinone oxidoreductase subunit G: nuoG (SKTS_06730); NADH-quinone oxidoreductase subunit H: nuoH (SKTS_06740); NADH-quinone oxidoreductase subunit I: nuoI (SKTS_06750); NADH-quinone oxidoreductase subunit J: nuoJ (SKTS_06760); NADH-quinone oxidoreductase subunit K: nuoK (SKTS_06770); NADH-quinone oxidoreductase subunit L: nuoL (SKTS_06780); NADH-quinone oxidoreductase subunit M: nuoM (SKTS_06790); NADH-quinone oxidoreductase subunit N: nuoN (SKTS_06800).

## Other genes on the map
* ccoN (SKTS_03050): cytochrome c oxidase cbb3-type subunit I [K00404; EC 7.1.1.9]
* SKTS_07510: cytochrome c oxidase cbb3-type subunit I [K00404; EC 7.1.1.9]
* fixO (SKTS_03060): cytochrome c oxidase cbb3-type subunit II [K00405]
* ccoO1 (SKTS_07520): cytochrome c oxidase cbb3-type subunit II [K00405]
* fixP (SKTS_03080): cytochrome c oxidase cbb3-type subunit III [K00406]
* ccoP (SKTS_07540): cytochrome c oxidase cbb3-type subunit III [K00406]
* SKTS_07530: cytochrome c oxidase cbb3-type subunit IV [K00407]
* petA (SKTS_03730): ubiquinol-cytochrome c reductase iron-sulfur subunit [K00411; EC 7.1.1.8]
* SKTS_03740: ubiquinol-cytochrome c reductase cytochrome b subunit [K00412]
* petC (SKTS_03750): ubiquinol-cytochrome c reductase cytochrome c1 subunit [K00413]
* cydA (SKTS_00650): cytochrome bd ubiquinol oxidase subunit I [K00425; EC 7.1.1.7]
* SKTS_00640: cytochrome bd ubiquinol oxidase subunit II [K00426; EC 7.1.1.7]
* ppk (SKTS_02200): polyphosphate kinase [K00937; EC 2.7.4.1]
* ppa (SKTS_11830): inorganic pyrophosphatase [K01507; EC 3.6.1.1]
* SKTS_23270: plasma-membrane proton-efflux P-type ATPase [K01535; EC 7.1.2.1]
* SKTS_28800: plasma-membrane proton-efflux P-type ATPase [K01535; EC 7.1.2.1]
* atpB_1 (SKTS_17740): F-type H+-transporting ATPase subunit a [K02108]
* atpB_2 (SKTS_22090): F-type H+-transporting ATPase subunit a [K02108]
* atpB_3 (SKTS_36700): F-type H+-transporting ATPase subunit a [K02108]
* atpF_1 (SKTS_17720): F-type H+-transporting ATPase subunit b [K02109]
* atpF_2 (SKTS_22070): F-type H+-transporting ATPase subunit b [K02109]
* atpF_3 (SKTS_36680): F-type H+-transporting ATPase subunit b [K02109]
* atpA1_1 (SKTS_17710): F-type H+/Na+-transporting ATPase subunit alpha [K02111; EC 7.1.2.2, 7.2.2.1]
* atpA1_2 (SKTS_22060): F-type H+/Na+-transporting ATPase subunit alpha [K02111; EC 7.1.2.2, 7.2.2.1]
* atpA (SKTS_36660): F-type H+/Na+-transporting ATPase subunit alpha [K02111; EC 7.1.2.2, 7.2.2.1]
* atpD_1 (SKTS_17770): F-type H+/Na+-transporting ATPase subunit beta [K02112; EC 7.1.2.2, 7.2.2.1]
* atpD_2 (SKTS_22120): F-type H+/Na+-transporting ATPase subunit beta [K02112; EC 7.1.2.2, 7.2.2.1]
* atpD_3 (SKTS_36640): F-type H+/Na+-transporting ATPase subunit beta [K02112; EC 7.1.2.2, 7.2.2.1]
* atpH (SKTS_36670): F-type H+-transporting ATPase subunit delta [K02113]
* SKTS_22110: hypothetical protein [K02114]
* SKTS_17700: hypothetical protein [K02115]
* ctaB (SKTS_23750): heme o synthase [K02257; EC 2.5.1.141]
* ctaG (SKTS_23810): cytochrome c oxidase assembly protein subunit 11 [K02258]
* SKTS_23760: heme a synthase [K02259; EC 1.17.99.9]
* coxA (SKTS_23820): cytochrome c oxidase subunit I [K02274; EC 7.1.1.9]
* coxB (SKTS_23830): cytochrome c oxidase subunit II [K02275; EC 7.1.1.9]
* SKTS_23800: cytochrome c oxidase subunit III [K02276; EC 7.1.1.9]
* SKTS_25730: cytochrome c oxidase subunit IV [K02277; EC 7.1.1.9]
* SKTS_09090: polyphosphate kinase [K22468; EC 2.7.4.34]

## Modules complete in this genome
* Cytochrome c oxidase, cbb3-type (M00156)
* NADH:quinone oxidoreductase, prokaryotes (M00144)
* Succinate dehydrogenase, prokaryotes (M00149)
* Cytochrome bc1 complex respiratory unit (M00151)
* Cytochrome c oxidase, prokaryotes (M00155)
* F-type ATPase, prokaryotes and chloroplasts (M00157)
